Organism: Komagataeibacter diospyri. Proteins placed by automatic annotation (unreviewed entries).

Sub-pathway: S-methyl-5-thio-alpha-D-ribose 1-phosphate from S-methyl-5'-thioadenosine (phosphorylase route)
Step 1 of 1: S-methyl-5'-thioadenosine phosphorylase (EC 2.4.2.28). Genes: mtaP (MSKU9_3013, A0A4P5P370)
  S-methyl-5'-thioadenosine + phosphate = 5-(methylsulfanyl)-alpha-D-ribose 1-phosphate + adenine [RHEA:11852]

Sub-pathway: L-methionine from S-methyl-5-thio-alpha-D-ribose 1-phosphate
Step 1 of 6: S-methyl-5-thioribose-1-phosphate isomerase (EC 5.3.1.23). Genes: mtnA (MSKU9_2881, A0A4P5NSP5)
  5-(methylsulfanyl)-alpha-D-ribose 1-phosphate = 5-(methylsulfanyl)-D-ribulose 1-phosphate [RHEA:19989]
  5-deoxy-alpha-D-ribose 1-phosphate = 5-deoxy-D-ribulose 1-phosphate [RHEA:61296]
Step 2 of 6: methylthioribulose 1-phosphate dehydratase (EC 4.2.1.109). Genes: mtnB (MSKU9_1729, A0A4P5NPN3)
  5-(methylsulfanyl)-D-ribulose 1-phosphate = 5-methylsulfanyl-2,3-dioxopentyl phosphate + H2O [RHEA:15549]
Step 3 of 6: acireductone synthase (EC 3.1.3.77). Genes: masA (MSKU9_1727, A0A4P5P0B4)
  5-methylsulfanyl-2,3-dioxopentyl phosphate + H2O = 1,2-dihydroxy-5-(methylsulfanyl)pent-1-en-3-one + phosphate [RHEA:21700]
Step 5 of 6: acireductone dioxygenase (Fe(2+)-requiring) (EC 1.13.11.54); acireductone dioxygenase (Ni(2+)-requiring) (EC 1.13.11.53). Genes: mtnD (MSKU9_1728, A0A4P5NSZ9)
  1,2-dihydroxy-5-(methylsulfanyl)pent-1-en-3-one + O2 = 4-methylsulfanyl-2-oxobutanoate + formate + 2 H(+) [RHEA:24504]
  1,2-dihydroxy-5-(methylsulfanyl)pent-1-en-3-one + O2 = 3-(methylsulfanyl)propanoate + CO + formate + 2 H(+) [RHEA:14161]

Pathway: L-methionine biosynthesis via salvage pathway (amino-acid biosynthesis) in Komagataeibacter diospyri.
